D-Amino acid metabolism - Actinacidiphila reveromycinica
KEGG pathway arev00470
Organism: Actinacidiphila reveromycinica (Prokaryotes > Bacteria > Actinomycetota > Actinacidiphila)
Genes are placed on KEGG's reference pathway by orthology. The organism may not use every step.
Class: Metabolism > Metabolism of other amino acids

Reactions
  L-Alanine <=> D-Alanine (R00401, EC 5.1.1.1). Catalysed by alanine racemase: RVR_6263.
  D-Alanine => D-Alanyl-D-alanine. ATP + 2 D-Alanine <=> ADP + Orthophosphate + D-Alanyl-D-alanine (R01150, EC 6.3.2.4). Catalysed by D-alanine-D-alanine ligase: RVR_7480.
  D-Glutamine => D-Glutamate. D-Glutamine + H2O <=> D-Glutamate + Ammonia (R01579, EC 3.5.1.2). Catalysed by glutaminase: RVR_141; phosphoribosylformylglycinamidine synthase subunit PurQ / glutaminase: RVR_4348.
  D-Glutamate => UDP-N-acetylmuramoyl-L-alanyl-D-glutamate. ATP + UDP-N-acetylmuramoyl-L-alanine + D-Glutamate <=> ADP + Orthophosphate + UDP-N-acetylmuramoyl-L-alanyl-D-glutamate (R02783, EC 6.3.2.9). Catalysed by UDP-N-acetylmuramoylalanine--D-glutamate ligase: RVR_2224.
  L-Glutamate <=> D-Glutamate (R00260, EC 5.1.1.3). Catalysed by glutamate racemase: RVR_8962, RVR_9262.
  LL-2,6-Diaminoheptanedioate <=> meso-2,6-Diaminoheptanedioate (R02735, EC 5.1.1.7). Catalysed by diaminopimelate epimerase: RVR_7772.
  meso-2,6-Diaminoheptanedioate => L-Lysine. meso-2,6-Diaminoheptanedioate <=> L-Lysine + CO2 (R00451, EC 4.1.1.20). Catalysed by diaminopimelate decarboxylase: RVR_7163, RVR_8453.
